Organism: Planococcus rifietoensis. Proteins placed by automatic annotation (unreviewed entries).

Sub-pathway: L-kynurenine from L-tryptophan
Step 1 of 2: tryptophan 2,3-dioxygenase (EC 1.13.11.11). Genes: kynA (AUC31_13630, A0A0U2PD73)
  L-tryptophan + O2 = N-formyl-L-kynurenine [RHEA:24536]
Step 2 of 2: arylformamidase (EC 3.5.1.9). Genes: kynB (AUC31_04815, A0A0U2Z632)
  N-formyl-L-kynurenine + H2O = L-kynurenine + formate + H(+) [RHEA:13009]

Pathway: L-tryptophan degradation via kynurenine pathway (amino-acid degradation) in Planococcus rifietoensis.
